Organism: Lactuca sativa
Source: MapMan bin assignment (PLAZA 5.0)

Genes assigned to this bin (2):
- Lsat_1_v5_gn_1_53261
- Lsat_1_v5_gn_2_106480

MapMan bin: Phytohormone action > ethylene > perception and signal transduction > signal transducer (EIN2)
Identifier: 11.5.2.6
Parent bin: Phytohormone action > ethylene > perception and signal transduction
